A KEGG organism pathway
Organism: Oreochromis aureus (blue tilapia) (Eukaryotes > Animals > Fishes > other Teleostei)
Projected from a reference pathway through KEGG orthologs, so not all of it need apply to this organism.

[Reactions]
  Succinate + Quinone => Fumarate + Hydroquinone. Quinone + Succinate <=> Hydroquinone + Fumarate (R02164, EC 1.3.5.1). Catalysed by succinate dehydrogenase (ubiquinone) flavoprotein subunit: sdha (116314973); succinate dehydrogenase (ubiquinone) iron-sulfur subunit: 116311219, sdhb (116333891); succinate dehydrogenase (ubiquinone) cytochrome b560 subunit: sdhc (116332095).
  Ubiquinone + NADH + H+ => Ubiquinol + NAD+. Ubiquinone + NADH + H+ + 4 H+ <=> Ubiquinol + NAD+ + 4 H+ (R11945, EC 7.1.1.2). Catalysed by NADH-ubiquinone oxidoreductase chain 1: ND1 (8745952); NADH-ubiquinone oxidoreductase chain 2: ND2 (8745940); NADH-ubiquinone oxidoreductase chain 3: ND3 (8745946); NADH-ubiquinone oxidoreductase chain 4: ND4 (8745948); NADH-ubiquinone oxidoreductase chain 4L: ND4L (8745947); NADH-ubiquinone oxidoreductase chain 5: ND5 (8745949); NADH-ubiquinone oxidoreductase chain 6: ND6 (8745950); NADH dehydrogenase (ubiquinone) Fe-S protein 1: 116322986, 116327958; NADH dehydrogenase (ubiquinone) Fe-S protein 2: ndufs2 (116315504); NADH dehydrogenase (ubiquinone) Fe-S protein 3: ndufs3 (116324388); NADH dehydrogenase (ubiquinone) Fe-S protein 7: ndufs7 (116318297); NADH dehydrogenase (ubiquinone) Fe-S protein 8: ndufs8b (116318564), 116322857; NADH dehydrogenase (ubiquinone) flavoprotein 1: ndufv1 (116320026), 116321055; NADH dehydrogenase (ubiquinone) flavoprotein 2: ndufv2 (116313372).
  Ubiquinone + Succinate <=> Ubiquinol + Fumarate (R13223, EC 1.3.5.1). Catalysed by succinate dehydrogenase (ubiquinone) flavoprotein subunit: sdha; succinate dehydrogenase (ubiquinone) iron-sulfur subunit: 116311219, sdhb.

[Other genes on the map]
  116312561: cytochrome b-c1 complex subunit Rieske, mitochondrial-like [K00411; EC 7.1.1.8]
  uqcrfs1 (116323985): cytochrome b-c1 complex subunit Rieske, mitochondrial [K00411; EC 7.1.1.8]
  CYTB (8745951): ubiquinol-cytochrome c reductase cytochrome b subunit [K00412]
  cyc1 (116317114): ubiquinol-cytochrome c reductase cytochrome c1 subunit [K00413]
  uqcrc1 (116330175): ubiquinol-cytochrome c reductase core subunit 1 [K00414]
  116314034: cytochrome b-c1 complex subunit 6, mitochondrial [K00416]
  uqcrb (116312074): ubiquinol-cytochrome c reductase subunit 7 [K00417]
  uqcrq (116329184): ubiquinol-cytochrome c reductase subunit 8 [K00418]
  uqcr10 (116322452): ubiquinol-cytochrome c reductase subunit 9 [K00419]
  ppa1b (116316633): inorganic pyrophosphatase [K01507; EC 3.6.1.1]
  ppa1a (116327505): inorganic pyrophosphatase 2, mitochondrial [K01507; EC 3.6.1.1]
  ppa2 (116330061): inorganic pyrophosphatase 2, mitochondrial [K01507; EC 3.6.1.1]
  116331347: potassium-transporting ATPase alpha chain 1 [K01542; EC 7.2.2.19]
  116312210: potassium-transporting ATPase subunit beta [K01543; EC 7.2.2.19]
  ATP8 (8745943): F-type H+-transporting ATPase subunit 8 [K02125]
  ATP6 (8745944): F-type H+-transporting ATPase subunit a [K02126]
  atp5pb (116309767): F-type H+-transporting ATPase subunit b [K02127]
  116312529: F-type H+-transporting ATPase subunit c [K02128]
  atp5mc3a (116322987): F-type H+-transporting ATPase subunit c [K02128]
  116324280: F-type H+-transporting ATPase subunit c [K02128]
  atp5meb (116323337): F-type H+-transporting ATPase subunit e [K02129]
  atp5mf (116327858): F-type H+-transporting ATPase subunit f [K02130]
  atp5pf (116319197): F-type H+-transporting ATPase subunit 6 [K02131]
  116310511: F-type H+-transporting ATPase subunit alpha [K02132]
  atp5f1a (116331745): F-type H+-transporting ATPase subunit alpha [K02132]
  116321010: ATP synthase subunit beta, mitochondrial [K02133; EC 7.1.2.2]
  116322964: ATP synthase subunit beta, mitochondrial-like [K02133; EC 7.1.2.2]
  atp5f1d (116327947): F-type H+-transporting ATPase subunit delta [K02134]
  atp5f1e (116318968): F-type H+-transporting ATPase subunit epsilon [K02135]
  atp5f1c (116325474): F-type H+-transporting ATPase subunit gamma [K02136]
  atp5po (116329192): F-type H+-transporting ATPase subunit O [K02137]
  116310561: F-type H+-transporting ATPase subunit d [K02138]
  atp5pd (116317701): F-type H+-transporting ATPase subunit d [K02138]
  atp6v1h (116333943): V-type H+-transporting ATPase subunit H [K02144]
  atp6v1ab (116314434): V-type proton ATPase catalytic subunit A [K02145; EC 7.1.2.2]
  116336189: V-type proton ATPase catalytic subunit A-like [K02145; EC 7.1.2.2]
  116333247: V-type proton ATPase subunit d 1 [K02146]
  atp6v1b2b (116321280): V-type proton ATPase subunit B, brain isoform [K02147]
  atp6v1b2a (116332166): V-type proton ATPase subunit B, kidney isoform [K02147]
  atp6v1c1b (116312057): V-type H+-transporting ATPase subunit C [K02148]
  116315213: V-type H+-transporting ATPase subunit C [K02148]
  116315286: V-type H+-transporting ATPase subunit C [K02148]
  atp6v1d (116312730): V-type H+-transporting ATPase subunit D [K02149]
  atp6v1e1a (116309391): V-type H+-transporting ATPase subunit E [K02150]
  atp6v1e1b (116334878): V-type H+-transporting ATPase subunit E [K02150]
  atp6v1f (116313768): V-type H+-transporting ATPase subunit F [K02151]
  atp6v1g1 (116321821): V-type H+-transporting ATPase subunit G [K02152]
  atp6v0e2 (116315573): V-type H+-transporting ATPase subunit e [K02153]
  atp6v0e1 (116324556): V-type H+-transporting ATPase subunit e [K02153]
  atp6v0a1a (116312475): V-type proton ATPase 116 kDa subunit a isoform X1 [K02154]
  atp6v0a1b (116319925): V-type proton ATPase 116 kDa subunit a isoform X1 [K02154]
  atp6v0a2a (116322479): V-type proton ATPase 116 kDa subunit a2 [K02154]
  tcirg1b (116324099): T cell immune regulator 1, ATPase H+ transporting V0 subunit a3b isoform X1 [K02154]
  atp6v0a2b (116332435): V-type proton ATPase 116 kDa subunit a [K02154]
  atp6v0ca (116314567): V-type H+-transporting ATPase 16kDa proteolipid subunit [K02155]
  116319850: V-type H+-transporting ATPase 16kDa proteolipid subunit [K02155]
  COX1 (8745941): cytochrome c oxidase subunit I [K02256; EC 7.1.1.9]
  cox10 (116336309): protoheme IX farnesyltransferase, mitochondrial [K02257; EC 2.5.1.141]
  cox11 (116315430): cytochrome c oxidase assembly protein subunit 11 [K02258]
  cox15 (116319613): cytochrome c oxidase assembly protein COX15 homolog [K02259; EC 1.17.99.9]
  116332568: cytochrome c oxidase assembly protein subunit 17 [K02260]
  COX2 (8745942): cytochrome c oxidase subunit 2 [K02261]
  COX3 (8745945): cytochrome c oxidase subunit 3 [K02262]
  116311628: cytochrome c oxidase subunit 4 isoform 2, mitochondrial [K02263]
  116332710: cytochrome c oxidase subunit 5A, mitochondrial-like [K02264]
  116312009: cytochrome c oxidase subunit 6B1-like [K02267]
  116310187: cytochrome c oxidase subunit 6c [K02268]
  116319037: cytochrome c oxidase subunit 7b [K02271]
  116317449: cytochrome c oxidase subunit 7c [K02272]
  si:dkey-85n7.8 (116334832): cytochrome c oxidase subunit 8 [K02273]
  116335552: cytochrome c oxidase subunit 8 [K02273]
  120440457: cytochrome c oxidase subunit 8 [K02273]
  atp6v0b (116315318): V-type H+-transporting ATPase 21kDa proteolipid subunit [K03661]
  atp6ap1a (116311858): V-type H+-transporting ATPase S1 subunit [K03662]
  116321996: V-type H+-transporting ATPase S1 subunit [K03662]
  ndufs4 (116310978): NADH dehydrogenase (ubiquinone) Fe-S protein 4 [K03937]
  ndufs5 (116331929): NADH dehydrogenase (ubiquinone) Fe-S protein 5 [K03938]
  ndufs6 (116321792): NADH dehydrogenase (ubiquinone) Fe-S protein 6 [K03939]
  ndufv3 (116312836): NADH dehydrogenase (ubiquinone) flavoprotein 3 [K03944]
  ndufa1 (116317574): NADH dehydrogenase (ubiquinone) 1 alpha subcomplex subunit 1 [K03945]
  ndufa2 (116336126): NADH dehydrogenase (ubiquinone) 1 alpha subcomplex subunit 2 [K03946]
  ndufa3 (116315733): NADH dehydrogenase (ubiquinone) 1 alpha subcomplex subunit 3 [K03947]
  coxfa4a (116309290): NADH dehydrogenase (ubiquinone) 1 alpha subcomplex subunit 4 [K03948]
  ndufa4l2a (116319010): NADH dehydrogenase (ubiquinone) 1 alpha subcomplex subunit 4 [K03948]
  116320707: NADH dehydrogenase (ubiquinone) 1 alpha subcomplex subunit 4 [K03948]
  116335122: NADH dehydrogenase (ubiquinone) 1 alpha subcomplex subunit 4 [K03948]
  ndufa5 (116332115): NADH dehydrogenase (ubiquinone) 1 alpha subcomplex subunit 5 [K03949]
  ndufa6 (116311542): NADH dehydrogenase (ubiquinone) 1 alpha subcomplex subunit 6 [K03950]
  ndufa7 (116328454): NADH dehydrogenase (ubiquinone) 1 alpha subcomplex subunit 7 [K03951]
  ndufa8 (116335213): NADH dehydrogenase (ubiquinone) 1 alpha subcomplex subunit 8 [K03952]
  ndufa9a (116336277): NADH dehydrogenase (ubiquinone) 1 alpha subcomplex subunit 9 [K03953]
  ndufa10 (116334333): NADH dehydrogenase (ubiquinone) 1 alpha subcomplex subunit 10 [K03954]
  ndufab1b (116311398): NADH dehydrogenase (ubiquinone) 1 alpha/beta subcomplex 1, acyl-carrier protein [K03955]
  ndufa11 (116320819): NADH dehydrogenase (ubiquinone) 1 alpha subcomplex subunit 11 [K03956]
  116312768: NADH dehydrogenase (ubiquinone) 1 beta subcomplex subunit 1 [K03957]
  ndufb2 (116334668): NADH dehydrogenase (ubiquinone) 1 beta subcomplex subunit 2 [K03958]
  ndufb3 (116321540): NADH dehydrogenase (ubiquinone) 1 beta subcomplex subunit 3 [K03959]
  ndufb4 (116328297): NADH dehydrogenase (ubiquinone) 1 beta subcomplex subunit 4 [K03960]
  ndufb5 (116324627): NADH dehydrogenase (ubiquinone) 1 beta subcomplex subunit 5 [K03961]
  ndufb6 (116330036): NADH dehydrogenase (ubiquinone) 1 beta subcomplex subunit 6 [K03962]
  ndufb7 (116310569): NADH dehydrogenase (ubiquinone) 1 beta subcomplex subunit 7 [K03963]
  ndufb8 (116327478): NADH dehydrogenase (ubiquinone) 1 beta subcomplex subunit 8 [K03964]
  ndufb9 (116316660): NADH dehydrogenase (ubiquinone) 1 beta subcomplex subunit 9 [K03965]
  ndufb10 (116313070): NADH dehydrogenase (ubiquinone) 1 beta subcomplex subunit 10 [K03966]
  ndufc1 (116335278): NADH dehydrogenase (ubiquinone) 1 subunit C1 [K03967]
  ndufc2 (116329277): NADH dehydrogenase (ubiquinone) 1 subunit C2 [K03968]
  116309922: cytochrome c isoform X1 [K08738]
  ndufb11 (116330572): NADH dehydrogenase (ubiquinone) 1 beta subcomplex subunit 11 [K11351]
  ndufa12 (116325444): NADH dehydrogenase (ubiquinone) 1 alpha subcomplex subunit 12 [K11352]
  ndufa13 (116318663): NADH dehydrogenase (ubiquinone) 1 alpha subcomplex subunit 13 [K11353]
  116328833: phospholysine phosphohistidine inorganic pyrophosphate phosphatase isoform X1 [K11725; EC 3.6.1.1, 3.1.3.-]

This pathway is Oxidative phosphorylation - Oreochromis aureus (blue tilapia).
KEGG pathway oau00190
Class: Metabolism > Energy metabolism

[Modules complete in this genome]
  NADH:ubiquinone oxidoreductase, mitochondria (M00142)
  NADH dehydrogenase (ubiquinone) Fe-S protein/flavoprotein complex, mitochondria (M00143)
  NADH dehydrogenase (ubiquinone) 1 alpha subcomplex (M00146)
  NADH dehydrogenase (ubiquinone) 1 beta subcomplex (M00147)
  Cytochrome bc1 complex respiratory unit (M00151)
  F-type ATPase, eukaryotes (M00158)
  V-type ATPase, eukaryotes (M00160)
